A KEGG organism pathway
Organism: Merops nubicus (carmine bee-eater) (Eukaryotes > Animals > Birds > other Telluraves)
The steps and any description are KEGG's general ones. This genome's genes are matched to them by orthology.

Interactions and regulation (reference wiring, genes placed by orthology):
Key: -> activation, -| inhibition, => induced expression, =| repressed expression, --- binding, -+- dissociation, ..> indirect effect, -/- lost interaction, ... state change.
CASP3 -> XKR4/XKR6/103772480 [XKR4_6_7]
CASP3 -| ATP8A1 group (ATP8A1, ATP8A2, ATP11A, ATP11C, ATP11B)
XKR4/XKR6/103772480 [XKR4_6_7] --- BSG
XKR4/XKR6/103772480 [XKR4_6_7] ... Phosphatidylserine
Phosphatidylserine --- 103771552 [MFGE8]; GAS6; PROS1; 103774272 [TIMD4]; STAB1/STAB2
103771552 [MFGE8] --- 103778532 [ITGAV]
103778532 [ITGAV] --- ITGB3
ITGB3 --- 103782464 [PTK2]
GAS6 --- 103782252 [TYRO3]
PROS1 --- 103782252 [TYRO3]
103774272 [TIMD4] -> RAC1
RAC1 -> ABCA1
STAB1/STAB2 --- GULP1
GULP1 -> RAC1
ATP8A1 group --- CDC50A
ATP8A1 group ... Phosphatidylserine
ATP --- P2RY6/P2RY12/103778498 [P2RY2]
UTP --- P2RY6/P2RY12/103778498 [P2RY2]
Sphingosine 1-phosphate --- S1PR1
S1PR1 -> NFATC1/103775419 [NFATC2]
NFATC1/103775419 [NFATC2] => HIF1A/ARNT
THBS1 --- CD36
CD36 -> MAP2K1/MAP2K2 (indirect effect)
MAP2K1/MAP2K2 phosphorylates MAPK1
MAPK1 => PTGS2; ATP2A2 (indirect effect)
PTGS2 -> Prostaglandin E2 (indirect effect)
Prostaglandin E2 -> 103781515 [PTGER4]
103781515 [PTGER4] -> ATF1 (indirect effect)
ATP2A2 -| 103775460 [CAMK2]/103782280 [CAMK2] (indirect effect)
103775460 [CAMK2]/103782280 [CAMK2] phosphorylates MAPK13 group (MAPK13, MAPK11, MAPK12, MAPK14)
MAPK13 group phosphorylates 103781888 [MAPKAPK2]
103781888 [MAPKAPK2] ... ALOX5 (phosphorylation)
ANO6 group (ANO6, ANO4, ANO5, 103779719 [ANO3]) ... Phosphatidylserine
PECAM1 --- PECAM1
PECAM1 -> PTPN6
MEGF10/MEGF11 --- C1QB/C1QC; GULP1
JAK2 phosphorylates MAPK1
RAB5A/RAB5C --- TGFBRAP1 group (TGFBRAP1, VPS11, VPS18, VPS33A)
DUSP4/DUSP7/DUSP5 -| MAPK1
NAD+ -> SIRT1
SIRT1 -> 103771168 [PBX1]
103771168 [PBX1] => IL10
SLC66A1/103780706 [PQLC2] ... L-Arginine
VPS11 group (VPS11, VPS18, VPS33A, VPS39, VPS41) --- RAB7A/RAB7B
103777684 [LIPA]/103782374 [LIPA] -> NR1H3; PPARD/PPARG
NR1H3 => ABCA1
PLA2G15 -> PPARD/PPARG
PPARG --- RXRA
PPARG => GAS6; 103771552 [MFGE8]; CD36

Genes:
CASP3 (103778241): caspase-3 [K02187; EC 3.4.22.56]
CASP7 (103781366): caspase-7 isoform X1 [K04397; EC 3.4.22.60]
103772009: caspase-1-like [K01370; EC 3.4.22.36]
PANX1 (103778330): pannexin-1 [K03443]
103778498: P2Y purinoceptor 2-like [K04269]
P2RY6 (103773602): P2Y purinoceptor 6 [K04272]
P2RY12 (103773915): P2Y purinoceptor 12 [K04298]
S1PR1 (103772959): sphingosine 1-phosphate receptor 1 [K04288]
PLA2G6 (103779821): 85/88 kDa calcium-independent phospholipase A2 [K16343; EC 3.1.1.4]
ABCA1 (103781919): ATP-binding cassette sub-family A member 1 [K05641]
GPR132 (103779743): probable G-protein coupled receptor 132 [K08426]
ADAM17 (103776199): disintegrin and metalloproteinase domain-containing protein 17 [K06059; EC 3.4.24.86]
ADAM10 (103773044): disintegrin and metalloproteinase domain-containing protein 10 [K06704; EC 3.4.24.81]
CX3CR1 (103768720): CX3C chemokine receptor 1 [K04192]
103775419: nuclear factor of activated T-cells, cytoplasmic 2-like [K17332]
NFATC1 (103774876): nuclear factor of activated T-cells, cytoplasmic 1 [K04446]
HIF1A (103773346): hypoxia-inducible factor 1-alpha [K08268]
ARNT (103775646): LOW QUALITY PROTEIN: aryl hydrocarbon receptor nuclear translocator [K09097]
JAK2 (103768528): tyrosine-protein kinase JAK2 [K04447; EC 2.7.10.2]
MAPK1 (103773038): mitogen-activated protein kinase 1 [K04371; EC 2.7.11.24]
PPARG (103772206): peroxisome proliferator-activated receptor gamma [K08530]
RXRA (103774728): retinoic acid receptor RXR-alpha [K08524]
103771552: lactadherin-like [K17253]
GAS6 (103775557): growth arrest-specific protein 6 [K05464]
CD36 (103768932): platelet glycoprotein 4 [K06259]
THBS1 (103769951): thrombospondin-1 [K16857]
MAP2K1 (103778610): dual specificity mitogen-activated protein kinase kinase 1 [K04368; EC 2.7.12.2]
MAP2K2 (103769043): dual specificity mitogen-activated protein kinase kinase 2 [K04369; EC 2.7.12.2]
PTGS2 (103780859): prostaglandin G/H synthase 2 isoform X1 [K11987; EC 1.14.99.1]
103781515: prostaglandin E2 receptor EP4 subtype-like [K04261]
ATF1 (103779569): cyclic AMP-dependent transcription factor ATF-1 isoform X1 [K05870]
ATP2A2 (103778724): sarcoplasmic/endoplasmic reticulum calcium ATPase 2 isoform X1 [K05853; EC 7.2.2.10]
103775460: calcium/calmodulin-dependent protein kinase type II subunit delta-like [K04515; EC 2.7.11.17]
103782280: calcium/calmodulin-dependent protein kinase type II subunit alpha [K04515; EC 2.7.11.17]
MAPK13 (103770767): mitogen-activated protein kinase 13 isoform X1 [K04441; EC 2.7.11.24]
MAPK11 (103773410): mitogen-activated protein kinase 11 [K04441; EC 2.7.11.24]
MAPK12 (103773811): mitogen-activated protein kinase 12 [K04441; EC 2.7.11.24]
MAPK14 (103780956): mitogen-activated protein kinase 14 [K04441; EC 2.7.11.24]
103781888: MAP kinase-activated protein kinase 2 [K04443; EC 2.7.11.1]
ALOX5 (103781231): arachidonate 5-lipoxygenase [K00461; EC 1.13.11.34]
DUSP4 (103768990): dual specificity protein phosphatase 4 [K04459; EC 3.1.3.16, 3.1.3.48]
DUSP7 (103775667): dual specificity protein phosphatase 7 [K04459; EC 3.1.3.16, 3.1.3.48]
DUSP5 (103776479): dual specificity protein phosphatase 5 [K04459; EC 3.1.3.16, 3.1.3.48]
ANO6 (103779426): anoctamin-6 [K19500]
103779719: anoctamin-3-like [K19498]
ANO4 (103775280): anoctamin-4 [K19499]
ANO5 (103770468): anoctamin-5 [K19480]
BSG (103769469): basigin [K06535]
103772480: XK-related protein 7-like [K26811]
XKR4 (103773936): XK-related protein 4 [K26811]
XKR6 (103774495): XK-related protein 6 [K26811]
ATP8A1 (103768925): phospholipid-transporting ATPase IA [K14802; EC 7.6.2.1]
ATP8A2 (103775082): phospholipid-transporting ATPase IB [K14802; EC 7.6.2.1]
ATP11A (103771888): probable phospholipid-transporting ATPase IH [K26934; EC 7.6.2.1]
ATP11C (103776037): phospholipid-transporting ATPase IG [K26934; EC 7.6.2.1]
ATP11B (103777868): probable phospholipid-transporting ATPase IF [K26934; EC 7.6.2.1]
CDC50A (103769939): cell cycle control protein 50A [K26935]
PROS1 (103769044): vitamin K-dependent protein S [K03908]
103778532: LOW QUALITY PROTEIN: integrin alpha-V-like [K06487]
ITGB3 (103778519): integrin beta-3 [K06493]
103782252: LOW QUALITY PROTEIN: tyrosine-protein kinase receptor TYRO3-like [K05116; EC 2.7.10.1]
103774272: uncharacterized protein LOC103774272 [K26936]
STAB1 (103773246): stabilin-1 [K19020]
STAB2 (103770914): stabilin-2 [K19013]
103782464: focal adhesion kinase 1 [K05725; EC 2.7.10.2]
CRKL (103775687): crk-like protein [K04438]
CRK (103777038): adapter molecule crk [K04438]
RAC1 (103773950): ras-related C3 botulinum toxin substrate 1 [K04392]
103770533: disintegrin and metalloproteinase domain-containing protein 9-like [K06834; EC 3.4.24.-]
ADAM9 (103779326): disintegrin and metalloproteinase domain-containing protein 9 [K06834; EC 3.4.24.-]
C1QB (103771113): complement C1q subcomponent subunit B [K03987]
C1QC (103771112): complement C1q subcomponent subunit C [K03988]
MEGF10 (103776530): multiple epidermal growth factor-like domains protein 10 [K24068]
MEGF11 (103778357): multiple epidermal growth factor-like domains protein 11 [K24068]
GULP1 (103768227): PTB domain-containing engulfment adapter protein 1 [K23285]
RAB17 (103781672): ras-related protein Rab-17 [K07909]
RAB5A (103782211): ras-related protein Rab-5A isoform X1 [K07887]
RAB5C (103771545): ras-related protein Rab-5C isoform X1 [K07889]
TGFBRAP1 (103780970): transforming growth factor-beta receptor-associated protein 1 [K20177]
VPS11 (103779449): vacuolar protein sorting-associated protein 11 homolog [K20179]
VPS18 (103770092): vacuolar protein sorting-associated protein 18 homolog [K20181]
VPS33A (103781600): vacuolar protein sorting-associated protein 33A [K20182]
RAB14 (103777991): ras-related protein Rab-14 [K07881]
VPS39 (103779277): vam6/Vps39-like protein [K20183]
VPS41 (103776662): vacuolar protein sorting-associated protein 41 homolog [K20184]
RAB7A (103772935): ras-related protein Rab-7a [K07897; EC 3.6.5.2]
RAB7B (103770679): ras-related protein Rab-7b [K07898]
SLC66A1 (103775021): lysosomal amino acid transporter 1 homolog [K23678]
103780706: lysosomal amino acid transporter 1 homolog [K23678]
ARG2 (103773322): arginase-2, mitochondrial [K01476; EC 3.5.3.1]
ODC1 (103768776): ornithine decarboxylase [K01581; EC 4.1.1.17]
CH25H (103772668): cholesterol 25-hydroxylase [K10223; EC 1.14.99.38]
NR1H3 (103780833): oxysterols receptor LXR-alpha [K08536]
CPT1A (103778469): carnitine O-palmitoyltransferase 1, liver isoform [K08765; EC 2.3.1.21]
103777432: cytochrome b-c1 complex subunit Rieske, mitochondrial [K00411; EC 7.1.1.8]
SIRT1 (103777265): NAD-dependent protein deacetylase sirtuin-1 [K11411; EC 2.3.1.286]
103771168: pre-B-cell leukemia transcription factor 1 [K09355]
IL10 (103770571): interleukin-10 [K05443]
103777684: LOW QUALITY PROTEIN: lysosomal acid lipase/cholesteryl ester hydrolase-like [K01052; EC 3.1.1.13]
103782374: putative lysosomal acid lipase/cholesteryl ester hydrolase [K01052; EC 3.1.1.13]
PLA2G15 (103769137): group XV phospholipase A2 [K06129; EC 3.1.1.5]
PPARD (103774847): peroxisome proliferator-activated receptor delta isoform X1 [K04504]
103782356: solute carrier family 2, facilitated glucose transporter member 1 [K07299]
SLC16A1 (103768204): LOW QUALITY PROTEIN: monocarboxylate transporter 1 [K08179]
SGK1 (103772288): serine/threonine-protein kinase Sgk1 isoform X1 [K13302; EC 2.7.11.1]
CD47 (103768895): leukocyte surface antigen CD47 [K06266]
PECAM1 (103770140): platelet endothelial cell adhesion molecule [K06471]
PTPN6 (103782354): tyrosine-protein phosphatase non-receptor type 6 [K05697; EC 3.1.3.48]
103779254: tyrosine-protein phosphatase non-receptor type 11-like [K07293; EC 3.1.3.48]

The pathway described above: Efferocytosis - Merops nubicus (carmine bee-eater)
KEGG pathway mnb04148
Class: Cellular Processes > Transport and catabolism
